L-lysine biosynthesis via AAA pathway in Candidatus Nitrosocosmicus franklandianus

Class: Amino-acid biosynthesis. Proteins placed by automatic annotation (unreviewed entries).

Sub-pathway: L-lysine from L-alpha-aminoadipate (Thermus route)
Step 2 of 5: [amino-group carrier protein]-L-2-aminoadipate 6-kinase (EC 2.7.2.17); [amino-group carrier protein]-L-glutamate 6-kinase (EC 2.7.2.19). Genes: lysZ (NFRAN_2985, A0A484IEW9)
  [amino-group carrier protein]-C-terminal-N-(1,4-dicarboxybutan-1-yl)-L-glutamine + ATP = [amino-group carrier protein]-C-terminal-N-(1-carboxy-5-phosphooxy-5-oxopentan-1-yl)-L-glutamine + ADP [RHEA:41944]
  [amino-group carrier protein]-C-terminal-gamma-(L-glutamyl)-L-glutamate + ATP = [amino-group carrier protein]-C-terminal-gamma-(5-phospho-L-glutamyl)-L-glutamate + ADP [RHEA:52632]
Step 3 of 5: [amino-group carrier protein]-6-phospho-L-2-aminoadipate reductase (EC 1.2.1.103); [amino-group carrier protein]-5-phospho-L-glutamate reductase (EC 1.2.1.106). Genes: lysY (NFRAN_2984, A0A484IER3)
  [amino-group carrier protein]-C-terminal-N-(1-carboxy-5-oxopentan-1-yl)-L-glutamine + phosphate + NADP(+) = [amino-group carrier protein]-C-terminal-N-(1-carboxy-5-phosphooxy-5-oxopentan-1-yl)-L-glutamine + NADPH + H(+) [RHEA:41948]
  [amino-group carrier protein]-C-terminal-gamma-(L-glutamyl-5-semialdehyde)-L-glutamate + phosphate + NADP(+) = [amino-group carrier protein]-C-terminal-gamma-(5-phospho-L-glutamyl)-L-glutamate + NADPH + H(+) [RHEA:52668]
Step 5 of 5: [amino group carrier protein]-lysine hydrolase (EC 3.5.1.130); [amino group carrier protein]-ornithine hydrolase (EC 3.5.1.132). Genes: dapE (NFRAN_2991, A0A484IC27)
  [amino-group carrier protein]-C-terminal-gamma-(L-lysyl)-L-glutamate + H2O = [amino-group carrier protein]-C-terminal-L-glutamate + L-lysine [RHEA:48684]
  [amino-group carrier protein]-C-terminal-gamma-(L-ornithyl)-L-glutamate + H2O = [amino-group carrier protein]-C-terminal-L-glutamate + L-ornithine [RHEA:52676]
